MapMan bin: 5 > 2 > 11 > 3 > 3
Species: Solanum tuberosum
Database: MapMan bin assignment (Mercator4 v7, UniTato)
Identifier: 5.2.11.3.3
Parent bin: Lipid metabolism > glycerolipid metabolism > glycerolipid degradation > glycerol metabolism

Genes assigned to this bin (2):
- Soltu.DM.04G011460
- Soltu.DM.01G026510
